L-tryptophan biosynthesis in Streptomyces chartreusis NRRL 3882

Class: Amino-acid biosynthesis. Proteins placed by automatic annotation (unreviewed entries).

Sub-pathway: L-tryptophan from chorismate
Step 1 of 5: anthranilate synthase (EC 4.1.3.27). Genes: trpE_1 (SCNRRL3882_5957, A0A2N9BGM1)
  chorismate + L-glutamine = anthranilate + pyruvate + L-glutamate + H(+) [RHEA:21732]
Step 2 of 5: anthranilate phosphoribosyltransferase (EC 2.4.2.18). Genes: trpD (SCNRRL3882_5848, A0A2N9BGB8)
  N-(5-phospho-beta-D-ribosyl)anthranilate + diphosphate = 5-phospho-alpha-D-ribose 1-diphosphate + anthranilate [RHEA:11768]
Step 3 of 5: phosphoribosylanthranilate isomerase (EC 5.3.1.24); 1-(5-phosphoribosyl)-5-[(5-phosphoribosylamino)methylideneamino]imidazole-4-carboxamide isomerase (EC 5.3.1.16). Genes: priA_1 (SCNRRL3882_5952, A0A2N9BGN7)
  N-(5-phospho-beta-D-ribosyl)anthranilate = 1-(2-carboxyphenylamino)-1-deoxy-D-ribulose 5-phosphate [RHEA:21540]
  1-(5-phospho-beta-D-ribosyl)-5-[(5-phospho-beta-D-ribosylamino)methylideneamino]imidazole-4-carboxamide = 5-[(5-phospho-1-deoxy-D-ribulos-1-ylimino)methylamino]-1-(5-phospho-beta-D-ribosyl)imidazole-4-carboxamide [RHEA:15469]
Step 4 of 5: indole-3-glycerol-phosphate synthase (EC 4.1.1.48). Genes: trpC_1 (SCNRRL3882_5961, A0A2N9BGL6), trpC_2 (SCNRRL3882_7752, A0A2N9BLQ9)
  1-(2-carboxyphenylamino)-1-deoxy-D-ribulose 5-phosphate + H(+) = (1S,2R)-1-C-(indol-3-yl)glycerol 3-phosphate + CO2 + H2O [RHEA:23476]
Step 5 of 5: tryptophan synthase (EC 4.2.1.20). Genes: trpA (SCNRRL3882_5964, A0A2N9BGM7), trpB (SCNRRL3882_5963, A0A2N9BGR2)
  (1S,2R)-1-C-(indol-3-yl)glycerol 3-phosphate + L-serine = D-glyceraldehyde 3-phosphate + L-tryptophan + H2O [RHEA:10532]
